Organism: Hordeum vulgare
Source: PlantRegMap
Method: promoter motif matches that lie in conserved elements or pass the FunTFBS conservation filter

Targets with a functional binding site (FunTFBS) (6):
MLOC_16273, MLOC_4831, MLOC_54042, MLOC_61676, MLOC_6711, MLOC_80555

Targets with a motif in a conserved element (21):
EPlHVUG00000010007, EPlHVUG00000010008, EPlHVUG00000010043, MLOC_11552, MLOC_15291, MLOC_15697, MLOC_16534, MLOC_33320, MLOC_36704, MLOC_43825, MLOC_53007, MLOC_54829, MLOC_59465, MLOC_60797, MLOC_62656, MLOC_63298, MLOC_64567, MLOC_71553, MLOC_71693, MLOC_76482, MLOC_81466

Regulon: MLOC_65058 targets
